Pathway: Bacterial secretion system - Spiroplasma phoeniceum
KEGG pathway sphh03070
Organism: Spiroplasma phoeniceum (Prokaryotes > Bacteria > Mycoplasmatota > Spiroplasma)
Derived from the reference map by orthology, which does not show that the pathway is active here.
Class: Environmental Information Processing > Membrane transport

Genes
- SDAV_001514: bifunctional preprotein translocase subunit SecD/SecF [K12257]
- SDAV_001085: preprotein translocase subunit SecG [K03075]
- SDAV_00825: preprotein translocase subunit SecY [K03076]
- SDAV_002244: putative inner membrane protein translocase component YidC [K03217]
- SDAV_00936: preprotein translocase subunit SecA [K03070; EC 7.4.2.8]
- SDAV_001012: cell division protein FtsY [K03110]
- SDAV_00580: signal recognition particle [K03106; EC 3.6.5.4]
- SDAV_00401: type IV secretion system protein VirD4 [K03205; EC 7.4.2.8]
- SDAV_001565: TraG family protein [K03205; EC 7.4.2.8]
